Organism: Homo sapiens
Evidence: text mining, prediction, high-throughput screens or automatic expansion of pathway diagrams; not curated as such by hand

Text-mined or predicted regulation:
1. E2F4 (Transcription factor E2F4) regulates transcription of [this gene product] [HTRIdb, PAZAR, DoRothEA confidence D; PMID 17531812]
2. Transcription factors without a cited paper, each regulates transcription of [this gene product]: CTCF, ETS1, FOS [PAZAR, DoRothEA confidence D]; FOXA1 [ENCODE-proximal, PAZAR, DoRothEA confidence D]

Target: RNF26
Identifier: Q9BY78
Protein name: E3 ubiquitin-protein ligase RNF26